Organism: Coffea canephora
Source: MapMan bin assignment (PLAZA 5.0)

Genes assigned to this bin (1):
- Cc11_g01830

MapMan bin: RNA processing > organelle machinery > RNA modification > C-to-U RNA editing > PPR-type RNA editing factor activities > RNA editing factor (MEF8-group)
Identifier: 16.11.3.3.4.6
Parent bin: RNA processing > organelle machinery > RNA modification > C-to-U RNA editing > PPR-type RNA editing factor activities
